Thiamine metabolism - Bartonella henselae Houston-1
KEGG pathway bhe00730
Organism: Bartonella henselae Houston-1 (Prokaryotes > Bacteria > Alphaproteobacteria > Bartonella)
Genes are placed on KEGG's reference pathway by orthology. The organism may not use every step.
Class: Metabolism > Metabolism of cofactors and vitamins

Thiamine biosynthesis, prokaryotes, AIR (+ DXP/glycine) => TMP/TPP (module M00895, partly present):
1) Sulfur-carrier protein => Adenylyl-[sulfur-carrier protein]. Reaction R07459. No gene is listed for this step.
2) Adenylyl-[sulfur-carrier protein] => Thiocarboxy-[sulfur-carrier protein]. Reaction R07461. No gene is listed for this step.
3) New starting compound: Glycine => Iminoglycine. Glycine + Oxygen <=> Iminoglycine + Hydrogen peroxide (R07463, EC 1.4.3.19). Catalysed by glycine oxidase: thiO (BH04900).
4) 1-Deoxy-D-xylulose 5-phosphate + Iminoglycine + Thiocarboxy-[sulfur-carrier protein] => 2-[(2R,5Z)-2-Carboxy-4-methylthiazol-5(2H)-ylidene]ethyl phosphate. 1-Deoxy-D-xylulose 5-phosphate + Iminoglycine + Thiocarboxy-[sulfur-carrier protein] <=> 2-[(2R,5Z)-2-Carboxy-4-methylthiazol-5(2H)-ylidene]ethyl phosphate + Sulfur-carrier protein + 2 H2O (R10247, EC 2.8.1.10). Catalysed by thiazole synthase: thiG (BH04880).
5) 2-[(2R,5Z)-2-Carboxy-4-methylthiazol-5(2H)-ylidene]ethyl phosphate => 2-(2-Carboxy-4-methylthiazol-5-yl)ethyl phosphate. Reaction R09977. No gene is listed for this step.
6) New starting compound: Aminoimidazole ribotide => 4-Amino-2-methyl-5-(phosphooxymethyl)pyrimidine. Aminoimidazole ribotide + S-Adenosyl-L-methionine <=> 4-Amino-2-methyl-5-(phosphooxymethyl)pyrimidine + 5'-Deoxyadenosine + L-Methionine + Formate + CO (R03472, EC 4.1.99.17). Catalysed by phosphomethylpyrimidine synthase: thiC (BH04910).
7) 4-Amino-2-methyl-5-(phosphooxymethyl)pyrimidine => 4-Amino-5-hydroxymethyl-2-methylpyrimidine diphosphate. ATP + 4-Amino-2-methyl-5-(phosphooxymethyl)pyrimidine <=> ADP + 4-Amino-5-hydroxymethyl-2-methylpyrimidine diphosphate (R04509, EC 2.7.4.7). Catalysed by hydroxymethylpyrimidine/phosphomethylpyrimidine kinase: thiD1 (BH04860), thiD2 (BH16280).
8) 4-Amino-5-hydroxymethyl-2-methylpyrimidine diphosphate + 2-(2-Carboxy-4-methylthiazol-5-yl)ethyl phosphate => Thiamin monophosphate. 4-Amino-5-hydroxymethyl-2-methylpyrimidine diphosphate + 2-(2-Carboxy-4-methylthiazol-5-yl)ethyl phosphate <=> Thiamin monophosphate + Diphosphate + CO2 (R10712, EC 2.5.1.3). Catalysed by thiamine-phosphate pyrophosphorylase: thiE1 (BH04870), thiE2 (BH14940).
9) Thiamin monophosphate => Thiamin diphosphate. Reaction R00617. No gene is listed for this step.

Thiamine salvage pathway, HMP/HET => TMP (module M00899, partly present):
1) 5-(2-Hydroxyethyl)-4-methylthiazole => 4-Methyl-5-(2-phosphooxyethyl)thiazole. Reaction R04448. No gene is listed for this step.
2) New starting compound: 4-Amino-5-hydroxymethyl-2-methylpyrimidine => 4-Amino-2-methyl-5-(phosphooxymethyl)pyrimidine. ATP + 4-Amino-5-hydroxymethyl-2-methylpyrimidine <=> ADP + 4-Amino-2-methyl-5-(phosphooxymethyl)pyrimidine (R03471, EC 2.7.1.49). Catalysed by hydroxymethylpyrimidine/phosphomethylpyrimidine kinase: thiD1, thiD2.
3) 4-Amino-2-methyl-5-(phosphooxymethyl)pyrimidine => 4-Amino-5-hydroxymethyl-2-methylpyrimidine diphosphate. Reaction R04509 (thiD1, thiD2), as in step 7 of module M00895.
4) 4-Amino-5-hydroxymethyl-2-methylpyrimidine diphosphate + 4-Methyl-5-(2-phosphooxyethyl)thiazole => Thiamin monophosphate. 4-Amino-5-hydroxymethyl-2-methylpyrimidine diphosphate + 4-Methyl-5-(2-phosphooxyethyl)thiazole <=> Diphosphate + Thiamin monophosphate (R03223, EC 2.5.1.3). Catalysed by thiamine-phosphate pyrophosphorylase: thiE1, thiE2.

Further reactions:
  Thiamine => Thiamin diphosphate. ATP + Thiamine <=> AMP + Thiamin diphosphate (R00619, EC 2.7.6.2). Catalysed by thiamine pyrophosphokinase: BH15190.
  Thiamin diphosphate => Thiamin triphosphate. Thiamin diphosphate + ADP <=> Thiamin triphosphate + AMP (R11319, EC 2.7.4.3). Catalysed by adenylate kinase: adk (BH10300).
  D-Glyceraldehyde 3-phosphate + Pyruvate => 1-Deoxy-D-xylulose 5-phosphate. Pyruvate + D-Glyceraldehyde 3-phosphate <=> 1-Deoxy-D-xylulose 5-phosphate + CO2 (R05636, EC 2.2.1.7). Catalysed by 1-deoxy-D-xylulose-5-phosphate synthase: dxs (BH04350).
  [Enzyme]-cysteine + L-Cysteine => [Enzyme]-S-sulfanylcysteine. [Enzyme]-cysteine + L-Cysteine <=> [Enzyme]-S-sulfanylcysteine + L-Alanine (R07460, EC 2.8.1.7). Catalysed by cysteine desulfurase: nifS2 (BH08650).
